NAD(+) biosynthesis in Eggerthia catenaformis OT 569 = DSM 20559

Class: Cofactor biosynthesis. Proteins placed by automatic annotation (unreviewed entries).

Sub-pathway: nicotinate D-ribonucleotide from nicotinate
Step 1 of 1: nicotinate phosphoribosyltransferase (EC 6.3.4.21). Genes: HMPREF9943_01508 (M2PZJ3)
  5-phospho-alpha-D-ribose 1-diphosphate + nicotinate + ATP + H2O = nicotinate beta-D-ribonucleotide + ADP + phosphate + diphosphate [RHEA:36163]

Sub-pathway: deamido-NAD(+) from nicotinate D-ribonucleotide
Step 1 of 1: nicotinate-nucleotide adenylyltransferase (EC 2.7.7.18); bis(5'-nucleosyl)-tetraphosphatase (symmetrical) (EC 3.6.1.41). Genes: nadD (HMPREF9943_00794, M2Q455)
  nicotinate beta-D-ribonucleotide + ATP + H(+) = deamido-NAD(+) + diphosphate [RHEA:22860]
  P(1),P(4)-bis(5'-adenosyl) tetraphosphate + H2O = 2 ADP + 2 H(+) [RHEA:24252]

Sub-pathway: NAD(+) from deamido-NAD(+) (ammonia route)
Step 1 of 1: NAD(+) synthase (EC 6.3.1.5). Genes: HMPREF9943_00270 (M2NGY5)
  deamido-NAD(+) + NH4(+) + ATP = AMP + diphosphate + NAD(+) + H(+) [RHEA:21188]
